Pathway: Nitrogen metabolism - Klebsiella oxytoca KONIH1
KEGG pathway kok00910
Organism: Klebsiella oxytoca KONIH1 (Prokaryotes > Bacteria > Enterobacteria > Klebsiella)
Projected from a reference pathway through KEGG orthologs, so not all of it need apply to this organism.
Class: Metabolism > Energy metabolism

Assimilatory nitrate reduction, nitrate => ammonia (module M00531, complete in this genome)
Step 1: Nitrate <=> Nitrite. Nitrite + Acceptor + H2O <=> Nitrate + Reduced acceptor (R00798, EC 1.7.99.-). Catalysed by nitrate reductase / nitrite oxidoreductase, alpha subunit: narZ (KONIH1_17130), narZ (KONIH1_14065); nitrate reductase / nitrite oxidoreductase, beta subunit: narH (KONIH1_17125), narH (KONIH1_14060); assimilatory nitrate reductase catalytic subunit: KONIH1_17155; nitrate reductase gamma subunit: narI (KONIH1_17115), narI (KONIH1_14050).
Step 2: Nitrite => Ammonia. Ammonia + 3 NAD+ + 2 H2O <=> Nitrite + 3 NADH + 3 H+ (R00787, EC 1.7.1.15, 1.7.1.4). Catalysed by nitrite reductase [NAD(P)H]: KONIH1_17160; nitrite reductase (NADH) large subunit: KONIH1_27080; nitrite reductase (NADH) small subunit: nirD (KONIH1_27085). Alternatively: Ammonia + 3 NADP+ + 2 H2O <=> Nitrite + 3 NADPH + 3 H+ (R00789, EC 1.7.1.4). Catalysed by nitrite reductase [NAD(P)H]: KONIH1_17160.

Further reactions
  Nitrogen => Ammonia. 16 ATP + Nitrogen + 8 Reduced ferredoxin + 8 H+ + 16 H2O <=> 16 Orthophosphate + 16 ADP + 8 Oxidized ferredoxin + 2 Ammonia + Hydrogen (R05185, EC 1.18.6.1). Catalysed by nitrogenase molybdenum-iron protein alpha chain: KONIH1_19250; nitrogenase iron protein NifH: nifH (KONIH1_19245); nitrogenase molybdenum-iron protein beta chain: KONIH1_19255.
  Nitrate => Nitrite. Nitrate + Hydroquinone <=> Nitrite + Quinone + H2O (R09497, EC 1.7.5.1). Catalysed by nitrate reductase / nitrite oxidoreductase, alpha subunit: narZ; nitrate reductase / nitrite oxidoreductase, beta subunit: narH; nitrate reductase gamma subunit: narI.
  Carbamoyl phosphate => Carbamate. ATP + Carbamate <=> ADP + Carbamoyl phosphate (R01395, EC 2.7.2.2). Catalysed by carbamate kinase: KONIH1_17320.
  Ammonia => L-Glutamine. ATP + L-Glutamate + Ammonia <=> ADP + Orthophosphate + L-Glutamine (R00253, EC 6.3.1.2). Catalysed by glutamine synthetase: glnA (KONIH1_00040).
  L-Glutamate <=> Ammonia. L-Glutamate + NAD+ + H2O <=> 2-Oxoglutarate + Ammonia + NADH + H+ (R00243, EC 1.4.1.3). Catalysed by glutamate dehydrogenase (NAD(P)+): KONIH1_13595.
  L-Glutamate <=> Ammonia. L-Glutamate + NADP+ + H2O <=> 2-Oxoglutarate + Ammonia + NADPH + H+ (R00248, EC 1.4.1.13, 1.4.1.3, 1.4.1.4). Catalysed by glutamate dehydrogenase (NAD(P)+): KONIH1_13595; glutamate dehydrogenase (NADP+): KONIH1_11880; glutamate synthase (NADPH) large chain: gltB (KONIH1_26375); glutamate synthase (NADPH) small chain: KONIH1_26380.
  L-Glutamine => L-Glutamate. 2 L-Glutamate + NADP+ <=> L-Glutamine + 2-Oxoglutarate + NADPH + H+ (R00114, EC 1.4.1.13). Catalysed by glutamate synthase (NADPH) large chain: gltB; glutamate synthase (NADPH) small chain: KONIH1_26380.
  CO2 => HCO3-. HCO3- + H+ <=> CO2 + H2O (R10092, EC 4.2.1.1). Catalysed by carbonic anhydrase: KONIH1_04880, KONIH1_16310; carbonic anhydrase: KONIH1_26630.
  Hydroxylamine => Ammonia. Ammonia + NAD+ + H2O <=> Hydroxylamine + NADH + H+ (R00143, EC 1.7.99.1). Catalysed by hydroxylamine reductase: KONIH1_09895.
  2-Nitropropane => Nitrite. Ethylnitronate + Oxygen + Reduced FMN <=> Acetaldehyde + Nitrite + FMN + H2O (R00025, EC 1.13.12.16). Catalysed by nitronate monooxygenase: KONIH1_15190.

Other genes on the map
  KONIH1_17135: nitrate/nitrite transporter NarK [K02575]
  KONIH1_14070: nitrate/nitrite transporter NarK [K02575]
  KONIH1_17175: NrtA [K15576]
  KONIH1_17170: nitrate ABC transporter permease [K15577]
  KONIH1_17165: nitrate ABC transporter ATP-binding protein [K15578; EC 7.3.2.4]

Modules complete in this genome
  Assimilatory nitrate reduction, nitrate => ammonia (M00531)
  Dissimilatory nitrate reduction, nitrate => ammonia (M00530)
  Nitrogen fixation, nitrogen => ammonia (M00175)
